# Glyoxylate and dicarboxylate metabolism - Desulfofustis limnaeus
KEGG pathway dlm00630
Organism: Desulfofustis limnaeus (Prokaryotes > Bacteria > Thermodesulfobacteriota > Desulfofustis)
The steps and any description are KEGG's general ones. This genome's genes are matched to them by orthology.
Class: Metabolism > Carbohydrate metabolism

Glyoxylate cycle (module M00012, partly present):
(1) Acetyl-CoA + Oxaloacetate <=> Citrate. Citrate + CoA <=> Acetyl-CoA + H2O + Oxaloacetate (R00351, EC 2.3.3.1, 2.3.3.5). Catalysed by citrate synthase: gltA_1 (DPPLL_04620), gltA_2 (DPPLL_26460), citZ (DPPLL_08800).
(2) Citrate <=> cis-Aconitate. Citrate <=> cis-Aconitate + H2O (R01325, EC 4.2.1.3). Catalysed by aconitate hydratase: DPPLL_22930.
(3) cis-Aconitate <=> Isocitrate. Isocitrate <=> cis-Aconitate + H2O (R01900, EC 4.2.1.3). Catalysed by aconitate hydratase: DPPLL_22930.
(4) Isocitrate => Glyoxylate. Reaction R00479. No gene is listed for this step.
(5) Acetyl-CoA + Glyoxylate => (S)-Malate. Reaction R00472 or R00473 then R10612. No gene is listed for this step.
(6) (S)-Malate <=> Oxaloacetate. (S)-Malate + NAD+ <=> Oxaloacetate + NADH + H+ (R00342, EC 1.1.1.37). Catalysed by malate dehydrogenase: mdh (DPPLL_24640).

Propanoyl-CoA metabolism, propanoyl-CoA => succinyl-CoA (module M00741, partly present):
(1) Propanoyl-CoA => (S)-Methylmalonyl-CoA. Reaction R01859. No gene is listed for this step.
(2) (S)-Methylmalonyl-CoA => (R)-Methylmalonyl-CoA. (R)-Methylmalonyl-CoA <=> (S)-Methylmalonyl-CoA (R02765, EC 5.1.99.1). Catalysed by methylmalonyl-CoA/ethylmalonyl-CoA epimerase: DPPLL_19890, DPPLL_38280.
(3) (R)-Methylmalonyl-CoA <=> Succinyl-CoA (R00833, EC 5.4.99.2). Catalysed by methylmalonyl-CoA mutase: DPPLL_38270.

Further reactions:
* Acetyl-CoA => Acetoacetyl-CoA. 2 Acetyl-CoA <=> CoA + Acetoacetyl-CoA (R00238, EC 2.3.1.9). Catalysed by acetyl-CoA C-acetyltransferase: DPPLL_33190.
* (2S)-Ethylmalonyl-CoA <=> (2R)-Ethylmalonyl-CoA (R09979, EC 5.1.99.1). Catalysed by methylmalonyl-CoA/ethylmalonyl-CoA epimerase: DPPLL_19890, DPPLL_38280.
* 2-Phosphoglycolate => Glycolate. 2-Phosphoglycolate + H2O <=> Glycolate + Orthophosphate (R01334, EC 3.1.3.18). Catalysed by phosphoglycolate phosphatase: DPPLL_08880, DPPLL_15670.
* Glycolate + Oxygen <=> Glyoxylate + Hydrogen peroxide (R00475, EC 1.1.3.15). Catalysed by glycolate dehydrogenase FAD-linked subunit: glcD-1 (DPPLL_02190), glcD (DPPLL_18600), DPPLL_22620; glycolate dehydrogenase iron-sulfur subunit: DPPLL_18590, DPPLL_22610, DPPLL_28810.
* Glyoxylate + L-Glutamate => 2-Oxoglutarate + Glycine. Glycine + 2-Oxoglutarate <=> Glyoxylate + L-Glutamate (R00372, EC 2.6.1.44, 2.6.1.-). Catalysed by alanine-glyoxylate transaminase / serine-glyoxylate transaminase / serine-pyruvate transaminase: DPPLL_22750; 2-aminoadipate transaminase: DPPLL_17950.
* Glyoxylate => Glycine. L-Alanine + Glyoxylate <=> Pyruvate + Glycine (R00369, EC 2.6.1.44, 2.6.1.-). Catalysed by alanine-glyoxylate transaminase / serine-glyoxylate transaminase / serine-pyruvate transaminase: DPPLL_22750; 2-aminoadipate transaminase: DPPLL_17950.
* Glycine => L-Serine. 5,10-Methylenetetrahydrofolate + Glycine + H2O <=> Tetrahydrofolate + L-Serine (R00945, EC 2.1.2.1). Catalysed by glycine hydroxymethyltransferase: glyA (DPPLL_09650).
* L-Serine + Glyoxylate <=> Hydroxypyruvate + Glycine (R00588, EC 2.6.1.45). Catalysed by alanine-glyoxylate transaminase / serine-glyoxylate transaminase / serine-pyruvate transaminase: DPPLL_22750.
* Glycine => Ammonia. Glycine + Tetrahydrofolate + NAD+ <=> 5,10-Methylenetetrahydrofolate + Ammonia + CO2 + NADH + H+ (R01221, EC 1.4.1.27). Catalysed by glycine cleavage system P protein (glycine dehydrogenase) subunit 1: DPPLL_38170; glycine cleavage system P protein (glycine dehydrogenase) subunit 2: gcvP' (DPPLL_38180); dihydrolipoyl dehydrogenase: lpdA (DPPLL_11560), lpd (DPPLL_26150); glycine cleavage system T protein (aminomethyltransferase): DPPLL_38150; glycine cleavage system H protein: DPPLL_38160.
* Glyoxylate => 2-Hydroxy-3-oxopropanoate. 2 Glyoxylate <=> 2-Hydroxy-3-oxopropanoate + CO2 (R00013, EC 4.1.1.47). Catalysed by tartronate-semialdehyde synthase: gcl (DPPLL_00420).
* Formate <=> CO2. Formate + NAD+ <=> H+ + CO2 + NADH (R00519, EC 1.17.1.9). Catalysed by formate dehydrogenase major subunit: fdhA (DPPLL_23360), DPPLL_33780; formate dehydrogenase iron-sulfur subunit: DPPLL_23370, DPPLL_33770; formate dehydrogenase subunit gamma: fdoI_1 (DPPLL_23380), fdoI_2 (DPPLL_33760).
* Glycolate => Glyoxylate. Glycolate + Acceptor <=> Glyoxylate + Reduced acceptor (R00476, EC 1.1.99.14). Catalysed by glycolate dehydrogenase FAD-linked subunit: glcD-1, glcD, DPPLL_22620; glycolate dehydrogenase iron-sulfur subunit: DPPLL_18590, DPPLL_22610, DPPLL_28810.
* L-Glutamate => L-Glutamine. ATP + L-Glutamate + Ammonia <=> ADP + Orthophosphate + L-Glutamine (R00253, EC 6.3.1.2). Catalysed by glutamine synthetase: glnA_1 (DPPLL_20760), glnA_2 (DPPLL_28000), DPPLL_28320.
* Hydroxypyruvate <=> 2-Hydroxy-3-oxopropanoate (R01394, EC 5.3.1.22). Catalysed by hydroxypyruvate isomerase: hyi (DPPLL_00690).
* D-Glycerate <=> 2-Hydroxy-3-oxopropanoate. D-Glycerate + NAD+ <=> 2-Hydroxy-3-oxopropanoate + NADH + H+ (R01745, EC 1.1.1.60). Catalysed by 2-hydroxy-3-oxopropionate reductase: glxR (DPPLL_00700).
* D-Glycerate <=> 2-Hydroxy-3-oxopropanoate. D-Glycerate + NADP+ <=> 2-Hydroxy-3-oxopropanoate + NADPH + H+ (R01747, EC 1.1.1.60). Catalysed by 2-hydroxy-3-oxopropionate reductase: glxR.
* D-Glycerate => 2-Phospho-D-glycerate. D-Glycerate + ATP <=> 2-Phospho-D-glycerate + ADP (R08572, EC 2.7.1.165). Catalysed by glycerate 2-kinase: DPPLL_34000.
* Acetate => Acetyl-CoA. ATP + Acetate + CoA <=> AMP + Diphosphate + Acetyl-CoA (R00235, EC 6.2.1.1). Catalysed by acetyl-CoA synthetase: acsA_1 (DPPLL_01490), acs_1 (DPPLL_04300), acsA_2 (DPPLL_32830).
* meso-Tartaric acid <=> 2-Hydroxy-3-oxosuccinate. meso-Tartaric acid + NAD+ <=> 2-Hydroxy-3-oxosuccinate + NADH + H+ (R02545, EC 1.1.1.93). Catalysed by tartrate dehydrogenase/decarboxylase / D-malate dehydrogenase: DPPLL_22870.
* (R,R)-Tartaric acid <=> 2-Hydroxy-3-oxosuccinate. (R,R)-Tartaric acid + NAD+ <=> 2-Hydroxy-3-oxosuccinate + NADH + H+ (R06180, EC 1.1.1.93). Catalysed by tartrate dehydrogenase/decarboxylase / D-malate dehydrogenase: DPPLL_22870.

Compounds on the reference map, across all species:
Oxygen; CO2; Ammonia; Pyruvate; Acetyl-CoA; L-Glutamate; 2-Oxoglutarate; Hydrogen peroxide; Acetate; Oxaloacetate; Glycine; Succinate; Glyoxylate; Formate; L-Glutamine; L-Serine; Succinyl-CoA; Propanoyl-CoA; Glycerone phosphate; Butanoyl-CoA; (S)-Malate; Citrate; Glycolate; Hydroxypyruvate; 3-Phospho-D-glycerate; Oxalate; D-Glycerate; Glycolaldehyde; Isocitrate; Oxalyl-CoA; Acetoacetyl-CoA; cis-Aconitate; meso-Tartaric acid; 2-Phospho-D-glycerate; (S)-Methylmalonyl-CoA; Formyl-CoA; Crotonoyl-CoA; Pentanoyl-CoA; (R,R)-Tartaric acid; Dihydroxyfumarate; 2-Phosphoglycolate; 4-Hydroxy-2-oxoglutarate; 2-Hydroxy-3-oxopropanoate; D-Ribulose 1,5-bisphosphate; (R)-Methylmalonyl-CoA; Ethylene glycol; Mesaconate; 3-Ethylmalate; 3-Oxalomalate; 3-Propylmalate; Formyl phosphate; 2-Hydroxy-3-oxoadipate; 2-Hydroxy-3-oxosuccinate; trans-2,3-Epoxysuccinate; (R)-3-Hydroxybutanoyl-CoA; L-threo-3-Methylaspartate; L-Malyl-CoA; L-erythro-3-Methylmalyl-CoA; 2-Methylfumaryl-CoA; N-Formylderivatives; (2S)-Ethylmalonyl-CoA; (2S)-Methylsuccinyl-CoA; (2R)-Ethylmalonyl-CoA; D-Ribulose 1-phosphate

Modules complete in this genome:
* Glycine cleavage system (M00621)

Related pathways:
* Glycolysis / Gluconeogenesis; Citrate cycle (TCA cycle); Pentose phosphate pathway; Ascorbate and aldarate metabolism; Fatty acid degradation; Purine metabolism; Alanine, aspartate and glutamate metabolism; Glycine, serine and threonine metabolism; Pyruvate metabolism; Carbon fixation by Calvin cycle; Vitamin B6 metabolism; Nitrogen metabolism
